L-phenylalanine biosynthesis in Aspergillus tubingensis CBS 134.48

Class: Amino-acid biosynthesis. Proteins placed by automatic annotation (unreviewed entries).

Sub-pathway: phenylpyruvate from prephenate
Step 1 of 1: prephenate dehydratase (EC 4.2.1.51). Genes: ASPTUDRAFT_190695 (A0A1L9N5B8)
  prephenate + H(+) = 3-phenylpyruvate + CO2 + H2O [RHEA:21648]
